Organism: Chara braunii
Source: MapMan bin assignment (PLAZA 5.0)

Genes assigned to this bin (1):
- CBR_g3073

MapMan bin: Lipid metabolism > sphingolipid biosynthesis > glycosylinositol phosphorylceramide (GIPC) biosynthesis > inositol phosphorylceramide glucuronosyltransferase (IPUT1)
Identifier: 5.4.14.2
Parent bin: Lipid metabolism > sphingolipid biosynthesis > glycosylinositol phosphorylceramide (GIPC) biosynthesis
